Organism: Vogesella XCS3, genome GCF_020616155.1 (Betaproteobacteria); 11 of 11 orthologous groups of one pathway present.

- IlvA, Threonine deaminase (COG1171; EC 4.3.1.19): LCH97_RS04170 (WP_227303539.1, 509 aa)
  L-threonine = 2-oxobutanoate + NH4(+)
- IlvB, Acetolactate synthase large subunit (COG0028; EC 2.2.1.6): LCH97_RS13900 (WP_227302217.1, 588 aa)
  2 pyruvate + H(+) = (2S)-2-acetolactate + CO2
- IlvH, Acetolactate synthase small subunit (COG0440; EC 2.2.1.6): LCH97_RS13905 (WP_088966057.1, 163 aa)
  2 pyruvate + H(+) = (2S)-2-acetolactate + CO2
- IlvC, Ketol-acid reductoisomerase (COG0059; EC 1.1.1.86): LCH97_RS13910 (WP_227302218.1, 338 aa)
  (1) (2R)-2,3-dihydroxy-3-methylbutanoate + NADP(+) = (2S)-2-acetolactate + NADPH + H(+). (2) (2R,3R)-2,3-dihydroxy-3-methylpentanoate + NADP(+) = (S)-2-ethyl-2-hydroxy-3-oxobutanoate + NADPH + H(+)
- IlvD, Dihydroxyacid dehydratase (COG0129; EC 4.2.1.9): LCH97_RS07220 (WP_227304503.1, 618 aa), LCH97_RS11695 (WP_227301841.1, 612 aa)
  (2R)-2,3-dihydroxy-3-methylbutanoate = 3-methyl-2-oxobutanoate + H2O
- LeuA, Isopropylmalate synthase (COG0119; EC 2.3.3.13): LCH97_RS00910 (WP_227302952.1, 299 aa), LCH97_RS13935 (WP_227302223.1, 596 aa)
  3-methyl-2-oxobutanoate + acetyl-CoA + H2O = (2S)-2-isopropylmalate + CoA + H(+)
- LeuC, 3-isopropylmalate dehydratase large subunit (COG0065; EC 4.2.1.33): LCH97_RS02265 (WP_227303183.1, 468 aa)
  (2R,3S)-3-isopropylmalate = (2S)-2-isopropylmalate
- LeuD, 3-isopropylmalate dehydratase small subunit (COG0066; EC 4.2.1.33): LCH97_RS02275 (WP_227303184.1, 212 aa)
  (2R,3S)-3-isopropylmalate = (2S)-2-isopropylmalate
- IlvE, Branched-chain amino acid aminotransferase (COG0115; EC 2.6.1.42): LCH97_RS00045 (WP_227302815.1, 266 aa), LCH97_RS04905 (WP_227303718.1, 307 aa)
  L-leucine + 2-oxoglutarate = 4-methyl-2-oxopentanoate + L-glutamate
- AspB, Alanine aminotransferase (COG0436; EC 2.6.1.2): LCH97_RS09245 (WP_227301479.1, 409 aa), LCH97_RS11615 (WP_227301825.1, 402 aa), LCH97_RS16540 (WP_227302604.1, 396 aa), LCH97_RS17775 (WP_255619250.1, 384 aa)
  L-alanine + 2-oxoglutarate = pyruvate + L-glutamate
- TyrB, Aromatic amino acid transferase (COG1448; EC 2.6.1.57): LCH97_RS02115 (WP_227303155.1, 398 aa), LCH97_RS05590 (WP_227303935.1, 402 aa)
  an aromatic L-alpha-amino acid + 2-oxoglutarate = an aromatic oxo-acid + L-glutamate

Pathway or system: Isoleucine, leucine, valine biosynthesis.
